Organism: Sterrhoptilus dennistouni. Proteins placed by automatic annotation (unreviewed entries).

Sub-pathway: UDP-alpha-D-glucuronate from UDP-alpha-D-glucose
Step 1 of 1: UDP-glucose 6-dehydrogenase (EC 1.1.1.22). Genes: Ugdh (STEDEN_R06711, A0A7K9RMD4)
  UDP-alpha-D-glucose + 2 NAD(+) + H2O = UDP-alpha-D-glucuronate + 2 NADH + 3 H(+) [RHEA:23596]

Pathway: UDP-alpha-D-glucuronate biosynthesis (nucleotide-sugar biosynthesis) in Sterrhoptilus dennistouni.
